Organism: Ananas comosus
Source: MapMan bin assignment (PLAZA 5.0)

Genes assigned to this bin (6):
Aco004211, Aco005237, LOC109712691, LOC109716561, LOC109723689, LOC109727781

MapMan bin: Vesicle trafficking > post-Golgi trafficking > vesicle tethering > RAB-GTPase membrane association > RAB-GDI displacement factor (GDF) activities > B-G-class Rab-GDF protein
Identifier: 22.3.4.4.3.2
Parent bin: Vesicle trafficking > post-Golgi trafficking > vesicle tethering > RAB-GTPase membrane association > RAB-GDI displacement factor (GDF) activities
